AGE-RAGE signaling pathway in diabetic complications - Phodopus roborovskii (desert hamster)
KEGG pathway prob04933
Organism: Phodopus roborovskii (desert hamster) (Eukaryotes > Animals > Mammals > Rodents)
Derived from the reference map by orthology, which does not show that the pathway is active here.
Class: Human Diseases > Endocrine and metabolic disease

Interactions and regulation (reference wiring, genes placed by orthology)
Key: -> activation, -| inhibition, => induced expression, =| repressed expression, --- binding, -+- dissociation, ..> indirect effect, -/- lost interaction, ... state change.
Agt -> Agtr1/127229374 [AGTR1]
Agtr1/127229374 [AGTR1] -> Tgfb2/Tgfb3; Tgfb1 (indirect effect)
Tgfb1 -> Tgfbr2
Tgfb2/Tgfb3 -> Tgfbr2
Tgfbr1 phosphorylates Smad2/Smad3
Smad2/Smad3 -> Smad4
Calcium cation -> Prkca group (Prkca, Prkcb, Prkcd, Prkce, Prkcz)
Prkca group -> Mapk1/Mapk3/127216731 [ERK]; Mapk13 group (Mapk13, Mapk14, Mapk12, Mapk11, 127225455 [P38]); Mapk9/Mapk10/Mapk8 (phosphorylation, indirect effect)
Prkca group -> Nox1/Cybb/Nox4 (indirect effect)
Mapk13 group -> Jun; Rela/Nfkb1 (indirect effect)
Mapk13 group -> Smad2/Smad3 (phosphorylation, indirect effect)
Jun => Tgfb1; Ager; Vegfa group (Vegfa, Vegfb, Vegfd, Vegfc); Serpine1; Sele; Vcam1; Icam1; Mmp2; Il1a/Il1b; Il6; 127232097 [IL8]; Tnf; F3; Edn1; Thbd
Rela/Nfkb1 => Ager; Vegfa group; Serpine1; Sele; Vcam1; Icam1; Mmp2; Il1a/Il1b; Il6; 127232097 [IL8]; Tnf; F3; Edn1; Thbd
Mapk1/Mapk3/127216731 [ERK] -> Jun; Rela/Nfkb1 (indirect effect)
Mapk1/Mapk3/127216731 [ERK] -> Smad2/Smad3 (phosphorylation, indirect effect)
Mapk9/Mapk10/Mapk8 -> Jun; Rela/Nfkb1 (indirect effect)
[Protein]-N(epsilon)-(carboxymethyl)lysine/[Protein]-N(epsilon)-(carboxyethyl)lysine/[Protein]-pyrraline -> Ager
Ager -> Nox1/Cybb/Nox4; 127234275 [DIAPH1]
Ager -> Plcd3 group (Plcd3, Plcd4, Plcd1, Plcb4, Plcb1, Plcb2, Plcb3, Plcg1, Plcg2, Plce1); Pik3cd group (Pik3cd, Pik3ca, Pik3cb, Pik3r2, Pik3r1, Pik3r3) (indirect effect)
Ager -> Jak2 (phosphorylation)
Plcd3 group -> Diacylglycerol; D-myo-Inositol 1,4,5-trisphosphate
Diacylglycerol -> Prkca group
127234275 [DIAPH1] -> Rac1/Cdc42 (indirect effect)
Rac1/Cdc42 -> Mapk9/Mapk10/Mapk8; Mapk13 group (indirect effect)
Pik3cd group -> Akt3/Akt1/Akt2; Casp3 (indirect effect)
Akt3/Akt1/Akt2 -> Rela/Nfkb1 (indirect effect)
Jak2 -> Stat3; Stat1/Stat3; Stat5b/127216372 [STAT5A] (phosphorylation)
Stat3 => Pim1; Nfatc1
Pim1 -> Nfatc1 (indirect effect)
Stat5b/127216372 [STAT5A] => Ccnd1
Stat1/Stat3 => Col1a2/Col1a1
Hras/Kras/Nras -> Mapk1/Mapk3/127216731 [ERK]; Mapk13 group (indirect effect)
N-Acylsphingosine -> Mapk9/Mapk10/Mapk8; Mapk13 group (indirect effect)
Mapk13 group -> Foxo1; Bax (indirect effect)
Mapk13 group -| Bcl2 (indirect effect)
Bax -> Casp3 (indirect effect)
Bcl2 -> Casp3 (indirect effect)
Mapk9/Mapk10/Mapk8 -> Foxo1; Bax (indirect effect)
Mapk9/Mapk10/Mapk8 -| Bcl2 (indirect effect)
Nos3 -> Mapk13 group; Mapk9/Mapk10/Mapk8 (indirect effect)
Ager -> Prkcb (indirect effect)
Prkcb -> Mapk9/Mapk10/Mapk8 (indirect effect)
Mapk9/Mapk10/Mapk8 -> Egr1 (indirect effect)

Genes
Pik3cd (127213428): phosphatidylinositol 4,5-bisphosphate 3-kinase catalytic subunit delta isoform [K00922; EC 2.7.1.153]
Pik3ca (127223328): phosphatidylinositol 4,5-bisphosphate 3-kinase catalytic subunit alpha isoform isoform X1 [K00922; EC 2.7.1.153]
Pik3cb (127238024): phosphatidylinositol 4,5-bisphosphate 3-kinase catalytic subunit beta isoform [K00922; EC 2.7.1.153]
Plcg1 (127224331): 1-phosphatidylinositol 4,5-bisphosphate phosphodiesterase gamma-1 [K01116; EC 3.1.4.11]
Mmp2 (127230005): 72 kDa type IV collagenase [K01398; EC 3.4.24.24]
Cdk4 (127215685): cyclin-dependent kinase 4 [K02089; EC 2.7.11.22]
Bax (127213848): apoptosis regulator BAX isoform X1 [K02159]
Bcl2 (127236284): apoptosis regulator Bcl-2 [K02161]
Casp3 (127220536): caspase-3 [K02187; EC 3.4.22.56]
Nfkb1 (127222971): nuclear factor NF-kappa-B p105 subunit isoform X1 [K02580]
Pik3r2 (127217216): phosphatidylinositol 3-kinase regulatory subunit beta [K02649]
Pik3r1 (127220972): phosphatidylinositol 3-kinase regulatory subunit alpha [K02649]
Pik3r3 (127225197): phosphatidylinositol 3-kinase regulatory subunit gamma isoform X1 [K02649]
Prkca (127218483): protein kinase C alpha type isoform X1 [K02677; EC 2.7.11.13]
Hras (127228530): GTPase HRas [K02833]
Tnf (127224347): tumor necrosis factor [K03156]
F3 (127223081): coagulation factor III (tissue factor) [K03901]
Thbd (127221327): thrombomodulin [K03907]
Serpine1 (127236977): plasminogen activator inhibitor 1 [K03982]
Agtr1 (127223377): type-1 angiotensin II receptor [K04166]
127229374: type-1 angiotensin II receptor A [K04166]
127216731: mitogen-activated protein kinase 1 [K04371; EC 2.7.11.24]
Mapk1 (127226948): mitogen-activated protein kinase 1 [K04371; EC 2.7.11.24]
Mapk3 (127228340): mitogen-activated protein kinase 3 isoform X1 [K04371; EC 2.7.11.24]
Il1a (127221461): interleukin-1 alpha [K04383]
Tgfbr2 (127234956): TGF-beta receptor type-2 isoform X1 [K04388; EC 2.7.11.30]
Rac1 (127237270): ras-related C3 botulinum toxin substrate 1 isoform X1 [K04392]
Cdc42 (127213370): cell division control protein 42 homolog isoform X1 [K04393]
Mapk9 (127219360): mitogen-activated protein kinase 9 isoform X1 [K04440; EC 2.7.11.24]
Mapk10 (127232178): mitogen-activated protein kinase 10 isoform X1 [K04440; EC 2.7.11.24]
Mapk8 (127235390): mitogen-activated protein kinase 8 isoform X1 [K04440; EC 2.7.11.24]
Mapk13 (127224210): mitogen-activated protein kinase 13 [K04441; EC 2.7.11.24]
Mapk14 (127224217): mitogen-activated protein kinase 14 isoform X1 [K04441; EC 2.7.11.24]
127225455: mitogen-activated protein kinase 13-like [K04441; EC 2.7.11.24]
Mapk12 (127225941): mitogen-activated protein kinase 12 isoform X1 [K04441; EC 2.7.11.24]
Mapk11 (127225942): mitogen-activated protein kinase 11 [K04441; EC 2.7.11.24]
Nfatc1 (127235061): nuclear factor of activated T-cells, cytoplasmic 1 isoform X1 [K04446]
Jak2 (127233464): tyrosine-protein kinase JAK2 isoform X1 [K04447; EC 2.7.10.2]
Jun (127224952): transcription factor Jun [K04448]
Akt3 (127223664): RAC-gamma serine/threonine-protein kinase isoform X1 [K04456; EC 2.7.11.1]
Akt1 (127231187): RAC-alpha serine/threonine-protein kinase [K04456; EC 2.7.11.1]
Akt2 (127239025): RAC-beta serine/threonine-protein kinase [K04456; EC 2.7.11.1]
Smad2 (127234906): mothers against decapentaplegic homolog 2 [K04500]
Smad4 (127234354): mothers against decapentaplegic homolog 4 [K04501]
Ccnd1 (127228599): G1/S-specific cyclin-D1 [K04503]
Il1b (127221462): interleukin-1 beta [K04519]
Tgfbr1 (127224670): TGF-beta receptor type-1 isoform X1 [K04674; EC 2.7.11.30]
Stat3 (127216384): signal transducer and activator of transcription 3 isoform X1 [K04692]
Pim1 (127223906): serine/threonine-protein kinase pim-1 [K04702; EC 2.7.11.1]
Rela (127228707): transcription factor p65 isoform X1 [K04735]
Il6 (127235558): interleukin-6 [K05405]
Vegfa (127236801): vascular endothelial growth factor A [K05448]
Vegfd (127218188): vascular endothelial growth factor D isoform X1 [K05449]
Vegfc (127220558): vascular endothelial growth factor C [K05449]
Fn1 (127226413): fibronectin 1 [K05717]
127234275: diaphanous 1 [K05740]
Plcd3 (127217029): 1-phosphatidylinositol 4,5-bisphosphate phosphodiesterase delta-3 [K05857; EC 3.1.4.11]
Plcd4 (127226437): 1-phosphatidylinositol 4,5-bisphosphate phosphodiesterase delta-4 [K05857; EC 3.1.4.11]
Plcd1 (127235059): 1-phosphatidylinositol 4,5-bisphosphate phosphodiesterase delta-1 isoform X1 [K05857; EC 3.1.4.11]
Plcb4 (127221390): 1-phosphatidylinositol 4,5-bisphosphate phosphodiesterase beta-4 isoform X1 [K05858; EC 3.1.4.11]
Plcb1 (127221392): 1-phosphatidylinositol 4,5-bisphosphate phosphodiesterase beta-1 isoform X1 [K05858; EC 3.1.4.11]
Plcb2 (127221647): 1-phosphatidylinositol 4,5-bisphosphate phosphodiesterase beta-2 [K05858; EC 3.1.4.11]
Plcb3 (127228774): 1-phosphatidylinositol 4,5-bisphosphate phosphodiesterase beta-3 [K05858; EC 3.1.4.11]
Plcg2 (127234658): 1-phosphatidylinositol 4,5-bisphosphate phosphodiesterase gamma-2 [K05859; EC 3.1.4.11]
Plce1 (127233323): 1-phosphatidylinositol 4,5-bisphosphate phosphodiesterase epsilon-1 [K05860; EC 3.1.4.11]
Prkcd (127236861): protein kinase C delta type [K06068; EC 2.7.11.13]
Col1a2 (127216472): collagen alpha-2(I) chain [K06236]
Col1a1 (127236235): collagen alpha-1(I) chain isoform X1 [K06236]
Col4a5 (127217140): collagen alpha-5(IV) chain [K06237]
Col4a6 (127217145): collagen alpha-6(IV) chain [K06237]
Col4a2 (127220246): collagen alpha-2(IV) chain [K06237]
Col4a1 (127220247): collagen alpha-1(IV) chain [K06237]
Col4a3 (127226502): collagen alpha-3(IV) chain [K06237]
Col4a4 (127226503): collagen alpha-4(IV) chain [K06237]
Icam1 (127231412): intercellular adhesion molecule 1 [K06490]
Sele (127223269): selectin, endothelial cell [K06494]
Vcam1 (127223109): vascular cell adhesion molecule 1 [K06527]
Cdkn1b (127212978): cyclin-dependent kinase inhibitor 1B [K06624]
Foxo1 (127216298): forkhead box protein O1 [K07201]
Kras (127213087): GTPase KRas isoform X1 [K07827]
Nras (127233129): GTPase NRas [K07828]
Nox1 (127217829): NADPH oxidase 1 [K08008]
Egr1 (127235103): early growth response protein 1 [K09203]
Agt (127234572): angiotensinogen [K09821]
127232097: C-X-C motif chemokine 15 [K10030]
Stat1 (127226208): signal transducer and activator of transcription 1-alpha/beta [K11220]
127216372: signal transducer and activator of transcription 5A [K11223]
Stat5b (127216001): signal transducer and activator of transcription 5B [K11224]
Nos3 (127235683): nitric oxide synthase, endothelial [K13242; EC 1.14.13.39]
Tgfb1 (127238425): transforming growth factor beta-1 proprotein [K13375]
Tgfb2 (127223750): transforming growth factor beta-2 proprotein isoform X1 [K13376]
Tgfb3 (127230997): transforming growth factor beta-3 [K13377]
Edn1 (127229299): endothelin-1 [K16366]
Vegfb (127228778): vascular endothelial growth factor B isoform X1 [K16858]
Prkce (127214920): protein kinase C epsilon type isoform X1 [K18050; EC 2.7.11.13]
Prkcz (127213543): protein kinase C zeta type [K18952; EC 2.7.11.13]
Prkcb (127228289): protein kinase C beta type [K19662; EC 2.7.11.13]
Col3a1 (127226191): collagen alpha-1(III) chain isoform X1 [K19720]
Ager (127224299): receptor for advanced glycosylation end products [K19722]
Cybb (127217101): NADPH oxidase 2 [K21421; EC 1.-.-.-]
Nox4 (127227236): NADPH oxidase 4 isoform X1 [K21423; EC 1.6.3.-]
Smad3 (127231871): mothers against decapentaplegic homolog 3 [K23605]
